Coenzyme metabolism > tetrapyrrol biosynthesis > protoporphyrin IX formation > uroporphyrinogen III decarboxylase
Calamus simplicifolius, MapMan bin assignment (PLAZA 5.0)

Identifier: 7.12.4.1
Parent bin: Coenzyme metabolism > tetrapyrrol biosynthesis > protoporphyrin IX formation

Genes assigned to this bin (2):
- CALSI_Maker00033510
- CALSI_Maker00009655
